A KEGG organism pathway
Organism: Fictibacillus arsenicus (Prokaryotes > Bacteria > Bacilli > Fictibacillus)
Derived from the reference map by orthology, which does not show that the pathway is active here.

[Genes]
ABE41_011650: endonuclease III [K10773; EC 3.2.2.-, 4.2.99.18]
ABE41_002475: A/G-specific adenine glycosylase [K03575; EC 3.2.2.31]
ABE41_014940: 3-methyladenine DNA glycosylase [K03652; EC 3.2.2.21]
ABE41_011530: DNA-formamidopyrimidine glycosylase [K10563; EC 3.2.2.23, 4.2.99.18]
ABE41_014270: DNA-formamidopyrimidine glycosylase [K10563; EC 3.2.2.23, 4.2.99.18]
ABE41_004245: hypothetical protein [K01247; EC 3.2.2.21]
ABE41_005125: DNA-3-methyladenine glycosylase [K01247; EC 3.2.2.21]
ABE41_001075: DNA-3-methyladenine glycosylase [K01246; EC 3.2.2.20]
ABE41_005765: endonuclease IV [K01151; EC 3.1.21.2]
ABE41_013045: deoxyribonuclease IV [K01151; EC 3.1.21.2]
ABE41_014275: DNA polymerase I [K02335; EC 2.7.7.7]
ABE41_013630: single-stranded-DNA-specific exonuclease RecJ [K07462; EC 3.1.-.-]
ligA (ABE41_001440): DNA ligase (NAD(+)) LigA [K01972; EC 6.5.1.2]

The pathway described above: Base excision repair - Fictibacillus arsenicus
KEGG pathway far03410
Class: Genetic Information Processing > Replication and repair
